Hydrogen sulfide biosynthesis in Palleronia pelagia

Class: Sulfur metabolism. Proteins placed by automatic annotation (unreviewed entries).

Sub-pathway: sulfite from sulfate
Step 1 of 3: sulfate adenylyltransferase (EC 2.7.7.4); adenylyl-sulfate kinase (EC 2.7.1.25). Genes: cysC (SAMN04488011_106243, A0A1H8JL75)
  sulfate + ATP + H(+) = adenosine 5'-phosphosulfate + diphosphate [RHEA:18133]
  adenosine 5'-phosphosulfate + ATP = 3'-phosphoadenylyl sulfate + ADP + H(+) [RHEA:24152]
